# Amino acid metabolism > biosynthesis > aspartate family > aspartate-derived amino acids > aspartate kinase

Organism: Fragaria vesca
Source: MapMan bin assignment (PLAZA 5.0)

Genes assigned to this bin (2):
- FvH4_4g22800
- FvH4_6g54240

Identifier: 4.1.2.2.1
Parent bin: Amino acid metabolism > biosynthesis > aspartate family > aspartate-derived amino acids
